Tyrosine metabolism - Sporothrix schenckii
KEGG pathway ssck00350
Organism: Sporothrix schenckii (Eukaryotes > Fungi > Ascomycetes > Sordariomycetes)
Projected from a reference pathway through KEGG orthologs, so not all of it need apply to this organism.
Class: Metabolism > Amino acid metabolism

Tyrosine degradation, tyrosine => homogentisate (module M00044, complete in this genome)
(1) L-Tyrosine <=> 3-(4-Hydroxyphenyl)pyruvate. L-Tyrosine + 2-Oxoglutarate <=> 3-(4-Hydroxyphenyl)pyruvate + L-Glutamate (R00734, EC 2.6.1.1, 2.6.1.5, 2.6.1.57, 2.6.1.9). Catalysed by histidinol-phosphate aminotransferase: SPSK_01755; aromatic amino acid aminotransferase I / 2-aminoadipate transaminase: SPSK_08879; aspartate aminotransferase, cytoplasmic: SPSK_07549, SPSK_07650; aspartate aminotransferase, mitochondrial: SPSK_03239.
(2) 3-(4-Hydroxyphenyl)pyruvate => Homogentisate. 3-(4-Hydroxyphenyl)pyruvate + Oxygen <=> Homogentisate + CO2 (R02521, EC 1.13.11.27). Catalysed by 4-hydroxyphenylpyruvate dioxygenase: SPSK_01720, SPSK_06441.
(3) Homogentisate => 4-Maleylacetoacetate. Homogentisate + Oxygen <=> 4-Maleylacetoacetate (R02519, EC 1.13.11.5). Catalysed by homogentisate 1,2-dioxygenase: SPSK_00790, SPSK_02446.
(4) 4-Maleylacetoacetate <=> 4-Fumarylacetoacetate (R03181, EC 5.2.1.2). Catalysed by maleylacetoacetate isomerase: SPSK_00172, SPSK_06604.
(5) 4-Fumarylacetoacetate => Acetoacetate + Fumarate. Acetoacetate + Fumarate <=> 4-Fumarylacetoacetate + H2O (R01364, EC 3.7.1.2). Catalysed by fumarylacetoacetase: SPSK_02561, SPSK_06260, SPSK_00135.

Catecholamine biosynthesis, tyrosine => dopamine => noradrenaline => adrenaline (module M00042, partly present)
(1) L-Tyrosine => 3,4-Dihydroxy-L-phenylalanine. L-Tyrosine + Oxygen <=> 3,4-Dihydroxy-L-phenylalanine + H2O (R00731, EC 1.14.18.1). Catalysed by tyrosinase: SPSK_03114, SPSK_06304, SPSK_06317, SPSK_06500, SPSK_06106, SPSK_03125.
(2) 3,4-Dihydroxy-L-phenylalanine => Dopamine. 3,4-Dihydroxy-L-phenylalanine <=> Dopamine + CO2 (R02080, EC 4.1.1.28). Catalysed by aromatic-L-amino-acid/L-tryptophan decarboxylase: SPSK_03252.
(3) Dopamine => L-Noradrenaline. Reaction R02535. No gene is listed for this step.
(4) L-Noradrenaline => L-Adrenaline. Reaction R02533. No gene is listed for this step.

Further reactions
* 3,4-Dihydroxyphenylacetate => Homovanillate. S-Adenosyl-L-methionine + 3,4-Dihydroxyphenylacetate <=> S-Adenosyl-L-homocysteine + Homovanillate (R03304, EC 2.1.1.6). Catalysed by catechol O-methyltransferase: SPSK_07789.
* 5,6-Dihydroxyindole => Indole-5,6-quinone. 2 5,6-Dihydroxyindole + Oxygen <=> 2 Indole-5,6-quinone + 2 H2O (R04884, EC 1.14.18.1). Catalysed by tyrosinase: SPSK_03114, SPSK_06304, SPSK_06317, SPSK_06500, SPSK_06106, SPSK_03125.
* L-Tyrosine => Tyramine. L-Tyrosine <=> Tyramine + CO2 (R00736, EC 4.1.1.28). Catalysed by aromatic-L-amino-acid/L-tryptophan decarboxylase: SPSK_03252.
* Tyramine => 4-Hydroxyphenylacetaldehyde. Tyramine + H2O + Oxygen <=> 4-Hydroxyphenylacetaldehyde + Ammonia + Hydrogen peroxide (R02382, EC 1.4.3.21, 1.4.3.4). Catalysed by monoamine oxidase: SPSK_07297; primary-amine oxidase: SPSK_00724, SPSK_07167, SPSK_03130, SPSK_00016.
* 3-Fumarylpyruvate => Pyruvate + Fumarate. 3-Fumarylpyruvate + H2O <=> Fumarate + Pyruvate (R01085, EC 3.7.1.5). Catalysed by acylpyruvate hydrolase: SPSK_09680.
* L-Tyrosine => Dopaquinone. 3,4-Dihydroxy-L-phenylalanine + L-Tyrosine + Oxygen <=> Dopaquinone + 3,4-Dihydroxy-L-phenylalanine + H2O (R02078, EC 1.14.18.1). Catalysed by tyrosinase: SPSK_03114, SPSK_06304, SPSK_06317, SPSK_06500, SPSK_06106, SPSK_03125.
* 2,4-Dihydroxyhept-2-enedioate => Succinate semialdehyde. Succinate semialdehyde + Pyruvate <=> 2,4-Dihydroxyhept-2-enedioate (R01647, EC 4.1.2.52). Catalysed by 4-hydroxy-2-oxoheptanedioate aldolase: SPSK_02568, SPSK_00573.
* Succinate semialdehyde => Succinate. Succinate semialdehyde + NAD+ + H2O <=> Succinate + NADH + H+ (R00713, EC 1.2.1.16). Catalysed by succinate-semialdehyde dehydrogenase / glutarate-semialdehyde dehydrogenase: SPSK_09102, SPSK_00265.
* Succinate semialdehyde => Succinate. Succinate semialdehyde + NADP+ + H2O <=> Succinate + NADPH + H+ (R00714, EC 1.2.1.16, 1.2.1.79). Catalysed by succinate-semialdehyde dehydrogenase / glutarate-semialdehyde dehydrogenase: SPSK_09102, SPSK_00265.
* Dopamine => 3,4-Dihydroxyphenylacetaldehyde. Dopamine + H2O + Oxygen <=> 3,4-Dihydroxyphenylacetaldehyde + Ammonia + Hydrogen peroxide (R04300, EC 1.4.3.21, 1.4.3.4). Catalysed by monoamine oxidase: SPSK_07297; primary-amine oxidase: SPSK_00724, SPSK_07167, SPSK_03130, SPSK_00016.
* Dopamine => 3-Methoxytyramine. S-Adenosyl-L-methionine + Dopamine <=> S-Adenosyl-L-homocysteine + 3-Methoxytyramine (R04301, EC 2.1.1.6). Catalysed by catechol O-methyltransferase: SPSK_07789.
* 3-Methoxytyramine => 3-Methoxy-4-hydroxyphenylacetaldehyde. 3-Methoxytyramine + H2O + Oxygen <=> 3-Methoxy-4-hydroxyphenylacetaldehyde + Hydrogen peroxide + Ammonia (R04890, EC 1.4.3.4). Catalysed by monoamine oxidase: SPSK_07297.
* L-Noradrenaline => 3,4-Dihydroxymandelaldehyde. L-Noradrenaline + H2O + Oxygen <=> 3,4-Dihydroxymandelaldehyde + Ammonia + Hydrogen peroxide (R02532, EC 1.4.3.4). Catalysed by monoamine oxidase: SPSK_07297.
* 3,4-Dihydroxymandelate <=> 3-Methoxy-4-hydroxymandelate. S-Adenosyl-L-methionine + 3,4-Dihydroxymandelate <=> S-Adenosyl-L-homocysteine + 3-Methoxy-4-hydroxymandelate (R04887, EC 2.1.1.6). Catalysed by catechol O-methyltransferase: SPSK_07789.
* L-Noradrenaline => L-Normetanephrine. S-Adenosyl-L-methionine + L-Noradrenaline <=> S-Adenosyl-L-homocysteine + L-Normetanephrine (R02534, EC 2.1.1.6). Catalysed by catechol O-methyltransferase: SPSK_07789.
* L-Normetanephrine => 3-Methoxy-4-hydroxyphenylglycolaldehyde. L-Normetanephrine + H2O + Oxygen <=> 3-Methoxy-4-hydroxyphenylglycolaldehyde + Ammonia + Hydrogen peroxide (R04893, EC 1.4.3.4). Catalysed by monoamine oxidase: SPSK_07297.
* L-Adrenaline => 3,4-Dihydroxymandelaldehyde. L-Adrenaline + H2O + Oxygen <=> 3,4-Dihydroxymandelaldehyde + Methylamine + Hydrogen peroxide (R02919, EC 1.4.3.4). Catalysed by monoamine oxidase: SPSK_07297.
* L-Adrenaline => L-Metanephrine. S-Adenosyl-L-methionine + L-Adrenaline <=> S-Adenosyl-L-homocysteine + L-Metanephrine (R02920, EC 2.1.1.6). Catalysed by catechol O-methyltransferase: SPSK_07789.
* L-Metanephrine => 3-Methoxy-4-hydroxyphenylglycolaldehyde. L-Metanephrine + H2O + Oxygen <=> 3-Methoxy-4-hydroxyphenylglycolaldehyde + Hydrogen peroxide + Methylamine (R04894, EC 1.4.3.4). Catalysed by monoamine oxidase: SPSK_07297.
* 3,4-Dihydroxyphenylethyleneglycol <=> 3,4-Dihydroxymandelaldehyde. 3,4-Dihydroxyphenylethyleneglycol + NAD+ <=> 3,4-Dihydroxymandelaldehyde + NADH + H+ (R04880, EC 1.1.1.1). Catalysed by S-(hydroxymethyl)glutathione dehydrogenase / alcohol dehydrogenase: SPSK_05312; alcohol dehydrogenase, propanol-preferring: SPSK_06408, SPSK_05406, SPSK_01190, SPSK_07585, SPSK_07649.
* 3,4-Dihydroxyphenylethyleneglycol => 3-Methoxy-4-hydroxyphenylethyleneglycol. S-Adenosyl-L-methionine + 3,4-Dihydroxyphenylethyleneglycol <=> S-Adenosyl-L-homocysteine + 3-Methoxy-4-hydroxyphenylethyleneglycol (R04881, EC 2.1.1.6). Catalysed by catechol O-methyltransferase: SPSK_07789.

Modules complete in this genome
* Tyrosine degradation, tyrosine => homogentisate (M00044)
